Organism: Bifidobacterium eulemuris. Proteins placed by automatic annotation (unreviewed entries).

Sub-pathway: chorismate from D-erythrose 4-phosphate and phosphoenolpyruvate
Step 1 of 7: 3-deoxy-7-phosphoheptulonate synthase (EC 2.5.1.54). Genes: BE0216_05670 (A0A261G3Z4), BE0216_05675 (A0A7L9SSK4)
  D-erythrose 4-phosphate + phosphoenolpyruvate + H2O = 7-phospho-2-dehydro-3-deoxy-D-arabino-heptonate + phosphate [RHEA:14717]
Step 2 of 7: 3-dehydroquinate synthase (EC 4.2.3.4); shikimate kinase (EC 2.7.1.71). Genes: aroB (BE0216_01090, A0A261GCX1)
  7-phospho-2-dehydro-3-deoxy-D-arabino-heptonate = 3-dehydroquinate + phosphate [RHEA:21968]
  shikimate + ATP = 3-phosphoshikimate + ADP + H(+) [RHEA:13121]
Step 3 of 7: 3-dehydroquinate dehydratase (EC 4.2.1.10). Genes: aroQ (BE0216_01095, A0A261GCX8)
  3-dehydroquinate = 3-dehydroshikimate + H2O [RHEA:21096]
Step 6 of 7: 3-phosphoshikimate 1-carboxyvinyltransferase (EC 2.5.1.19). Genes: aroA (BE0216_02365, A0A261GD34)
  3-phosphoshikimate + phosphoenolpyruvate = 5-O-(1-carboxyvinyl)-3-phosphoshikimate + phosphate [RHEA:21256]
Step 7 of 7: chorismate synthase (EC 4.2.3.5). Genes: aroC (BE0216_01085, A0A261GCZ8)
  5-O-(1-carboxyvinyl)-3-phosphoshikimate = chorismate + phosphate [RHEA:21020]

Pathway: chorismate biosynthesis (metabolic intermediate biosynthesis) in Bifidobacterium eulemuris.
